Organism: Bradyrhizobium ivorense. Proteins placed by automatic annotation (unreviewed entries).

Sub-pathway: CDP-diacylglycerol from sn-glycerol 3-phosphate
Step 3 of 3: phosphatidate cytidylyltransferase (EC 2.7.7.41). Genes: cdsA (CI1B_56000, A0A508TKE4)
  a 1,2-diacyl-sn-glycero-3-phosphate + CTP + H(+) = a CDP-1,2-diacyl-sn-glycerol + diphosphate [RHEA:16229]

Pathway: CDP-diacylglycerol biosynthesis (phospholipid metabolism) in Bradyrhizobium ivorense.
